MapMan bin: Protein biosynthesis > ribosome biogenesis > large ribosomal subunit (LSU) > LSU processome > 60S ribosomal subunit cytoplasmic maturation > maturation factor (OLI2)
Species: Beta vulgaris
Database: MapMan bin assignment (PLAZA 5.0)
Identifier: 17.1.2.2.3.6
Parent bin: Protein biosynthesis > ribosome biogenesis > large ribosomal subunit (LSU) > LSU processome > 60S ribosomal subunit cytoplasmic maturation

Genes assigned to this bin (1):
- EL10Ac4g07529
